# Integrated stress response (ISR) signaling pathway - Lysobacter soyae
KEGG pathway lsy04156
Organism: Lysobacter soyae (Prokaryotes > Bacteria > other Gammaproteobacteria > Lysobacter)
Genes are placed on KEGG's reference pathway by orthology. The organism may not use every step.
Only part of this genome's gene assignments is listed here.
Class: Cellular Processes > Cell growth and death

Genes
* dnaK (H8L67_05985): molecular chaperone DnaK [K04043]
* groL (H8L67_09640): chaperonin GroEL [K04077; EC 5.6.1.7]
